Organism: Alicycliphilus denitrificans K601. Proteins placed by automatic annotation (unreviewed entries).

Sub-pathway: 1,4-dihydroxy-2-naphthoate from chorismate
Step 6 of 7: 1,4-dihydroxy-2-naphthoyl-CoA synthase (EC 4.1.3.36). Genes: menB (Alide2_4103, F4G576)
  2-succinylbenzoyl-CoA + H(+) = 1,4-dihydroxy-2-naphthoyl-CoA + H2O [RHEA:26562]

Pathway: 1,4-dihydroxy-2-naphthoate biosynthesis (quinol/quinone metabolism) in Alicycliphilus denitrificans K601.
